Glycine biosynthesis in Mycolicibacterium fluoranthenivorans

Class: Amino-acid biosynthesis. Proteins placed by automatic annotation (unreviewed entries).

Sub-pathway: glycine from L-serine
Step 1 of 1: glycine hydroxymethyltransferase (EC 2.1.2.1). Genes: glyA (FHU31_005706, A0A7X5U5G7)
  (6R)-5,10-methylene-5,6,7,8-tetrahydrofolate + glycine + H2O = (6S)-5,6,7,8-tetrahydrofolate + L-serine [RHEA:15481]
